One subsystem of EMBL GEMs Sagittula stellata E 37, a genome-scale metabolic model of Sagittula stellata E 37: 50 reactions and 36 genes.
The model file names no subsystems; reactions are grouped by the subsystem or pathway that their identifiers have in BiGG, VMH, KEGG or MetaCyc, so a group may be only a fragment of its pathway.

- Arsenate + 2 Reduced glutathione -> Arsenite + Oxidized glutathione + H2O in the cytosol. Arsenate reductase (EC 1.20.4.1), encoded by WP_005860341.1.
- Calcium [cytosol] + Sodium [periplasm] <-> Sodium [cytosol] + Calcium [periplasm]. Calcium / sodium antiporter (1:1), encoded by WP_040604186.1.
- H+ [cytosol] + 2 Chloride [periplasm] -> 2 Chloride [cytosol] + H+ [periplasm]. Chloride transport out via proton antiport (2:1) (periplasm), encoded by WP_005856880.1.
- Reduced FMN + Isethionic acid + O2 -> FMN + Glycolaldehyde + H+ + H2O + Sulfite in the cytosol. FMNH2-dependent monooxygenase (EC 1.14.14.5), encoded by WP_005862401.1.
- Reduced FMN + Methanesulfonate + O2 -> Formaldehyde + FMN + H+ + H2O + Sulfite in the cytosol. FMNH2-dependent monooxygenase (methanesulfonate) (EC 1.14.14.5), encoded by WP_005862401.1.
- Ethanesulfonate + Reduced FMN + O2 -> Acetaldehyde + FMN + H+ + H2O + Sulfite in the cytosol. FMNH2-dependent monooxygenase (ethanesulfonate), encoded by WP_005862401.1.
- Butanesulfonate + Reduced FMN + O2 -> Butanal + FMN + H+ + H2O + Sulfite in the cytosol. FMNH2-dependent monooxygenase (butanesulfonate) (EC 1.14.14.5), encoded by WP_005862401.1.
- Reduced FMN + O2 + Sulfoacetate -> FMN + Glyoxylate + H+ + H2O + Sulfite in the cytosol. FMNH2-dependent monooxygenase (sulfoacetate), encoded by WP_005862401.1.
- ATP [cytosol] + H2O [cytosol] + Fe3+ [periplasm] -> ADP [cytosol] + Fe3+ [cytosol] + H+ [cytosol] + Phosphate [cytosol]. Iron (III) transport via ABC system (periplasm to cytoplasm) (EC 3.6.3.30), encoded by WP_005856005.1 and WP_005863195.1 and WP_050772392.1.
- ATP [cytosol] + H2O [cytosol] + Fe-enterobactin [periplasm] -> ADP [cytosol] + Fe-enterobactin [cytosol] + H+ [cytosol] + Phosphate [cytosol]. Fe-enterobactin transport via ABC system (periplasm) (EC 3.6.3.34), no gene assigned.
- Fe-enterobactin + 3 H2O -> 3 2,3-dihydroxybenzoylserine + Fe3+ + 3 H+ in the cytosol. Enterochelin Esterase (Fe containing), no gene assigned.
- FADH2 + 2 Fe-enterobactin -> 2 Enterochelin + FAD + 2 Fe2+ + 2 H+ in the cytosol. Fe-enterobactin reduction (Fe(III)-unloading), no gene assigned.
- Fe2+ [cytosol] + H+ [periplasm] -> H+ [cytosol] + Fe2+ [periplasm]. Iron (Fe+2) transport out via proton antiport (periplasm), encoded by WP_005863199.1.
- Fe2+ [periplasm] -> Fe2+ [cytosol]. Iron (+2) transport in via permease (no H+), encoded by WP_005860773.1.
- Enterochelin [periplasm] + H+ [periplasm] -> H+ [cytosol] + Enterochelin [extracellular space]. Enterochelin transport (secretion periplasm), encoded by WP_050772496.1.
- ATP [cytosol] + H2O [cytosol] + Hg2+ [cytosol] -> ADP [cytosol] + H+ [cytosol] + Phosphate [cytosol] + Hg2+ [periplasm]. Mercury (Hg+2) ABC transporter (periplasm), encoded by WP_005858704.1.
- Hg2+ [cytosol] + H+ [periplasm] -> H+ [cytosol] + Hg2+ [periplasm]. Mercury (Hg+2) transport out via proton antiport (periplasm), encoded by WP_005863199.1.
- Magnesium [periplasm] -> Magnesium [cytosol]. Magnesium (+2) transport in via diffusion, encoded by WP_005860324.1.
- ATP [cytosol] + H2O [cytosol] + Magnesium [periplasm] -> ADP [cytosol] + H+ [cytosol] + Magnesium [cytosol] + Phosphate [cytosol]. Magnesium (Mg+2) ABC transporter (ubtake, periplasm) (EC 3.6.3.2), encoded by WP_005856325.1.
- ATP [cytosol] + H2O [cytosol] + Molybdate [periplasm] -> ADP [cytosol] + H+ [cytosol] + Molybdate [cytosol] + Phosphate [cytosol]. Molybdate transport via ABC system (periplasm) (EC 3.6.3.29), encoded by WP_005858720.1 and WP_005858722.1 and WP_005858724.1.
- Sodium [cytosol] + 2 H+ [periplasm] -> 2 H+ [cytosol] + Sodium [periplasm]. Sodium proton antiporter (H:NA is 2) (periplasm), encoded by WP_005854961.1 or WP_005856214.1.
- Sodium [cytosol] + H+ [periplasm] -> H+ [cytosol] + Sodium [periplasm]. Sodium transport out via proton antiport (cytoplasm to periplasm), encoded by WP_005856243.1 or WP_005859062.1 or WP_005860783.1 or WP_040604374.1.
- Ammonium [periplasm] <-> Ammonium [cytosol]. Ammonia reversible transport (periplasm), spontaneous (no gene).
- H+ [periplasm] + Nitrite [periplasm] <-> H+ [cytosol] + Nitrite [cytosol]. Nitrite transport in via proton symport, reversible (periplasm), encoded by WP_005855856.1.
- ATP [cytosol] + H2O [cytosol] + Salmochelin-S4-Fe-III [periplasm] -> ADP [cytosol] + H+ [cytosol] + Phosphate [cytosol] + Salmochelin-S4-Fe-III [cytosol]. Salmochelin S4 Fe III transport via ABC system periplasm, no gene assigned.
- FADH2 + 2 Salmochelin-S4-Fe-III -> FAD + 2 Fe2+ + 2 H+ + 2 Salmochelin-S4 in the cytosol. Salmochelin S4 Fe III reduction Fe III unloading, no gene assigned.
- H+ [periplasm] + Salmochelin-S4 [periplasm] -> H+ [cytosol] + Salmochelin-S4 [extracellular space]. Salmochelin S4 transport secretion periplasm, no gene assigned.
- ATP [cytosol] + H2O [cytosol] + Sulfate [periplasm] -> ADP [cytosol] + H+ [cytosol] + Phosphate [cytosol] + Sulfate [cytosol]. Sulfate transport via ABC system (periplasm) (EC 3.6.3.25), encoded by WP_005858720.1 and WP_005858722.1 and WP_005858724.1.
- ATP [cytosol] + H2O [cytosol] + Thiosulfate [periplasm] -> ADP [cytosol] + H+ [cytosol] + Phosphate [cytosol] + Thiosulfate [cytosol]. Thiosulfate transport via ABC system (periplasm) (EC 3.6.3.25), no gene assigned.
- ATP [cytosol] + Cadmium [cytosol] + H2O [cytosol] -> ADP [cytosol] + H+ [cytosol] + Phosphate [cytosol] + Cadmium [periplasm]. Cadmium (Cd+2) ABC transporter (periplasm) (EC 3.6.3.46), encoded by WP_005858704.1.
- Cadmium [periplasm] -> Cadmium [cytosol]. Cadmium (+2) transport in via permease (no H+), encoded by WP_005860773.1.
- Cadmium [cytosol] + H+ [periplasm] -> H+ [cytosol] + Cadmium [periplasm]. Cadmium (Cd+2) transport out via proton antiport (periplasm), encoded by WP_005856482.1 or WP_005863199.1.
- ATP [cytosol] + Co2+ [cytosol] + H2O [cytosol] -> ADP [cytosol] + H+ [cytosol] + Phosphate [cytosol] + Co2+ [periplasm]. Cobalt (Co+2) ABC transporter (periplasm), encoded by WP_005858704.1.
- ATP [cytosol] + H2O [cytosol] + Co2+ [periplasm] -> ADP [cytosol] + Co2+ [cytosol] + H+ [cytosol] + Phosphate [cytosol]. Cobalt II transport via ABC system periplasm I, encoded by WP_005862986.1 and WP_005862988.1 and WP_005862992.1.
- Co2+ [cytosol] + H+ [periplasm] -> H+ [cytosol] + Co2+ [periplasm]. Cobalt (Co+2) transport out via proton antiport (periplasm), encoded by WP_005856482.1 or WP_005863199.1.
- Co2+ [periplasm] -> Co2+ [cytosol]. Cobalt transport in via permease (no H+), encoded by WP_005860324.1 or WP_005860773.1.
- ATP [cytosol] + Cu2+ [cytosol] + H2O [cytosol] -> ADP [cytosol] + H+ [cytosol] + Phosphate [cytosol] + Cu2+ [periplasm]. Copper (Cu+2) ABC transporter (periplasm) (EC 3.6.3.4), encoded by WP_005858704.1.
- Cu2+ [periplasm] -> Cu2+ [cytosol]. Copper transport in via permease (no H+), encoded by WP_005860773.1.
- H+ [periplasm] + Potassium [periplasm] -> H+ [cytosol] + Potassium [cytosol]. Potassium transport in via proton symport (periplasm), encoded by WP_005858272.1 or WP_005860901.1 or (WP_005857017.1 and WP_005860901.1).
- Potassium [cytosol] + H+ [periplasm] -> H+ [cytosol] + Potassium [periplasm]. Potassium transport out via proton antiport (periplasm), encoded by WP_005856243.1 or WP_005856996.1 or WP_005860783.1.
- Mn2+ [cytosol] + H+ [periplasm] -> H+ [cytosol] + Mn2+ [periplasm]. Manganese (Mn+2) transport out via proton antiport (periplasm), encoded by WP_005856482.1 or WP_005863199.1.
- Mn2+ [periplasm] -> Mn2+ [cytosol]. Manganese transport in via permease (no H+), encoded by WP_005860773.1.
- ATP [cytosol] + H2O [cytosol] + Nickel [cytosol] -> ADP [cytosol] + H+ [cytosol] + Phosphate [cytosol] + Nickel [periplasm]. Nickle (Ni+2) ABC transporter (periplasm) (EC 3.6.3.24), encoded by WP_005858704.1.
- Nickel [periplasm] -> Nickel [cytosol]. Nickel (+2) transport in via permease (no H+), encoded by WP_005860324.1.
- Nickel [cytosol] + H+ [periplasm] -> H+ [cytosol] + Nickel [periplasm]. Nickle (Ni+2) transport out via proton antiport (periplasm), encoded by WP_005856482.1 or WP_005863199.1.
- ATP [cytosol] + H2O [cytosol] + Nickel [periplasm] -> ADP [cytosol] + H+ [cytosol] + Nickel [cytosol] + Phosphate [cytosol]. Nickel transport via ABC system (uptake, periplasm) (EC 3.6.3.24), encoded by WP_005862986.1 and WP_005862988.1 and WP_005862992.1.
- ATP [cytosol] + H2O [cytosol] + Zinc [cytosol] -> ADP [cytosol] + H+ [cytosol] + Phosphate [cytosol] + Zinc [periplasm]. Zinc (Zn+2) ABC transporter, efflux (periplasm) (EC 3.6.3.5), encoded by WP_005858704.1.
- Zinc [periplasm] -> Zinc [cytosol]. Zinc transport in via permease (no H+), encoded by WP_005860773.1.
- Zinc [cytosol] + H+ [periplasm] -> H+ [cytosol] + Zinc [periplasm]. Zinc (Zn+2) transport out via proton antiport (periplasm), encoded by WP_005856482.1 or WP_005863199.1.
- ATP [cytosol] + H2O [cytosol] + Zinc [periplasm] -> ADP [cytosol] + H+ [cytosol] + Phosphate [cytosol] + Zinc [cytosol]. Zinc (Zn+2) transport via ABC system (periplasm) (EC 3.6.3.5), encoded by (WP_005856673.1 and WP_005856676.1 and WP_040604672.1) or (WP_005856673.1 and WP_005859754.1 and WP_040604672.1) or (WP_005856676.1 and WP_005859750.1 and WP_040604672.1).

Subsystem: Inorganic Ion Transport and Metabolism